L-cysteine biosynthesis in Halodesulfovibrio marinisediminis DSM 17456

Class: Amino-acid biosynthesis. Proteins placed by automatic annotation (unreviewed entries).

Sub-pathway: L-cysteine from L-serine
Step 2 of 2: cysteine synthase (EC 2.5.1.47). Genes: SAMN02745161_1556 (A0A1N6FWT0)
  O-acetyl-L-serine + hydrogen sulfide = L-cysteine + acetate [RHEA:14829]
